A KEGG organism pathway
Organism: Vitreoscilla filiformis (Prokaryotes > Bacteria > Betaproteobacteria > Vitreoscilla)
The steps and any description are KEGG's general ones. This genome's genes are matched to them by orthology.

Reactions:
* Succinate + Quinone => Fumarate + Hydroquinone. Quinone + Succinate <=> Hydroquinone + Fumarate (R02164, EC 1.3.5.1). Catalysed by succinate dehydrogenase flavoprotein subunit: VITFI_CDS2964; succinate dehydrogenase iron-sulfur subunit: VITFI_CDS2963; succinate dehydrogenase cytochrome b subunit: VITFI_CDS2966; succinate dehydrogenase membrane anchor subunit: VITFI_CDS2965.
* Ubiquinone + NADH + H+ => Ubiquinol + NAD+. Ubiquinone + NADH + H+ + 4 H+ <=> Ubiquinol + NAD+ + 4 H+ (R11945, EC 7.1.1.2). Catalysed by NADH-quinone oxidoreductase subunit A: VITFI_CDS1951; NADH-quinone oxidoreductase subunit B: VITFI_CDS1952; NADH-quinone oxidoreductase subunit C: VITFI_CDS1953; NADH-quinone oxidoreductase subunit D: VITFI_CDS1954; NADH-quinone oxidoreductase subunit E: VITFI_CDS1955; NADH-quinone oxidoreductase subunit F: VITFI_CDS1956; NADH-quinone oxidoreductase subunit G: VITFI_CDS1957; NADH-quinone oxidoreductase subunit H: VITFI_CDS1958; NADH-quinone oxidoreductase subunit I: VITFI_CDS1959; NADH-quinone oxidoreductase subunit J: VITFI_CDS1960; NADH-quinone oxidoreductase subunit K: VITFI_CDS1961; NADH-quinone oxidoreductase subunit L: VITFI_CDS1962; NADH-quinone oxidoreductase subunit M: VITFI_CDS1963; NADH-quinone oxidoreductase subunit N: VITFI_CDS1964.

Other genes on the map:
* VITFI_CDS0177: ubiquinol-cytochrome c reductase iron-sulfur subunit [K00411; EC 7.1.1.8]
* VITFI_CDS0176: Cytochrome b [K00412]
* VITFI_CDS0175: cytochrome C [K00413]
* VITFI_CDS1889: cytochrome c oxidase, cbb3-type subunit I [K00404; EC 7.1.1.9]
* VITFI_CDS1890: Putative cytochrome oxidase subunit [K00405]
* VITFI_CDS1891: Cytochrome-c oxidase cytochrome oxidase [K00407]
* VITFI_CDS1892: Cytochrome-c oxidase cytochrome CBB3 [K00406]
* VITFI_CDS0600: cytochrome C [K08738]
* VITFI_CDS0902: cytochrome C552 [K08738]
* VITFI_CDS2557: cytochrome C [K08738]
* VITFI_CDS1106: H(+)-transporting two-sector ATPase ATP synthase subunit alpha [K02111; EC 7.1.2.2, 7.2.2.1]
* VITFI_CDS1108: H(+)-transporting two-sector ATPase ATP synthase subunit beta [K02112; EC 7.1.2.2, 7.2.2.1]
* VITFI_CDS1107: F0F1 ATP synthase subunit gamma [K02115]
* VITFI_CDS1105: H(+)-transporting two-sector ATPase F0F1 ATP synthase subunit delta [K02113]
* VITFI_CDS1109: F0F1 ATP synthase subunit epsilon [K02114]
* VITFI_CDS1102: ATP synthase subunit a [K02108]
* VITFI_CDS1104: ATP synthase subunit b [K02109]
* VITFI_CDS1103: ATP synthase subunit c [K02110]
* VITFI_CDS1840: Inorganic diphosphatase inorganic pyrophosphatase [K01507; EC 3.6.1.1]
* VITFI_CDS0318: Polyphosphate kinase [K00937; EC 2.7.4.1]
* VITFI_CDS1334: polyphosphate kinase [K22468; EC 2.7.4.34]

Name of this pathway: Oxidative phosphorylation - Vitreoscilla filiformis
KEGG pathway vff00190
Class: Metabolism > Energy metabolism

Modules complete in this genome:
* Cytochrome c oxidase, cbb3-type (M00156)
* NADH:quinone oxidoreductase, prokaryotes (M00144)
* Succinate dehydrogenase, prokaryotes (M00149)
* Cytochrome bc1 complex respiratory unit (M00151)
* F-type ATPase, prokaryotes and chloroplasts (M00157)
